# Butanoate metabolism - Sus scrofa (pig)
KEGG pathway ssc00650
Organism: Sus scrofa (pig) (Eukaryotes > Animals > Mammals > Artiodactyla)
Projected from a reference pathway through KEGG orthologs, so not all of it need apply to this organism.
Class: Metabolism > Carbohydrate metabolism

[GABA (gamma-Aminobutyrate) shunt (module M00027, complete in this genome)]
Step 1: L-Glutamate => 4-Aminobutanoate. L-Glutamate <=> 4-Aminobutanoate + CO2 (R00261, EC 4.1.1.15). Catalysed by glutamate decarboxylase: 110261667, GAD1 (396928), GAD2 (396929).
Step 2: 4-Aminobutanoate <=> Succinate semialdehyde. 4-Aminobutanoate + 2-Oxoglutarate <=> Succinate semialdehyde + L-Glutamate (R01648, EC 2.6.1.19). Catalysed by 4-aminobutyrate aminotransferase / (S)-3-amino-2-methylpropionate transaminase: ABAT (397500).
Step 3: Succinate semialdehyde => Succinate. Succinate semialdehyde + NAD+ + H2O <=> Succinate + NADH + H+ (R00713, EC 1.2.1.24). Catalysed by succinate-semialdehyde dehydrogenase: ALDH5A1 (100157072).

[Ketone body biosynthesis, acetyl-CoA => acetoacetate/3-hydroxybutyrate/acetone (module M00088, partly present)]
Step 1: Acetyl-CoA <=> Acetoacetyl-CoA. 2 Acetyl-CoA <=> CoA + Acetoacetyl-CoA (R00238, EC 2.3.1.9). Catalysed by acetyl-CoA C-acetyltransferase: ACAT2 (100152303), ACAT1 (100626793).
Step 2: Acetoacetyl-CoA + Acetyl-CoA => (S)-3-Hydroxy-3-methylglutaryl-CoA. (S)-3-Hydroxy-3-methylglutaryl-CoA + CoA <=> Acetyl-CoA + H2O + Acetoacetyl-CoA (R01978, EC 2.3.3.10). Catalysed by hydroxymethylglutaryl-CoA synthase: HMGCS1 (100524223), 110260333, HMGCS2 (397673).
Step 3: (S)-3-Hydroxy-3-methylglutaryl-CoA => Acetoacetate + Acetyl-CoA. (S)-3-Hydroxy-3-methylglutaryl-CoA <=> Acetyl-CoA + Acetoacetate (R01360, EC 4.1.3.4). Catalysed by hydroxymethylglutaryl-CoA lyase: HMGCL (100621218), HMGCLL1 (100627473).
Step 4: Acetoacetate <=> (R)-3-Hydroxybutanoate. (R)-3-Hydroxybutanoate + NAD+ <=> Acetoacetate + NADH + H+ (R01361, EC 1.1.1.30). Catalysed by 3-hydroxybutyrate dehydrogenase: BDH1 (100511473).
Step 5: From the product of step 3: Acetoacetate => Acetone. Reaction R01366. No gene is listed for this step.

[Further reactions]
Acetoacetate <=> Acetoacetyl-CoA. Succinyl-CoA + Acetoacetate <=> Succinate + Acetoacetyl-CoA (R00410, EC 2.8.3.5). Catalysed by 3-oxoacid CoA-transferase: OXCT2 (102162296), OXCT1 (396978).
Acetoacetate => Acetoacetyl-CoA. ATP + Acetoacetate + CoA <=> AMP + Diphosphate + Acetoacetyl-CoA (R01357, EC 6.2.1.16). Catalysed by acetoacetyl-CoA synthetase: AACS (100156545).
Butanoyl-CoA => Crotonoyl-CoA. Butanoyl-CoA + FAD <=> FADH2 + Crotonoyl-CoA (R01175, EC 1.3.8.1). Catalysed by butyryl-CoA dehydrogenase: ACADS (396932).
Butanoic acid => Butanoyl-CoA. ATP + Butanoic acid + CoA <=> AMP + Diphosphate + Butanoyl-CoA (R01176, EC 6.2.1.2). Catalysed by medium-chain acyl-CoA synthetase: ACSM2B (100510957), ACSM5 (100511318), ACSM3 (100512220), ACSM4 (100512595).
Crotonoyl-CoA <=> (S)-3-Hydroxybutanoyl-CoA. (S)-3-Hydroxybutanoyl-CoA <=> Crotonoyl-CoA + H2O (R03026, EC 4.2.1.17). Catalysed by enoyl-CoA hydratase: ECHS1 (100156927); enoyl-CoA hydratase / 3-hydroxyacyl-CoA dehydrogenase / 3,2-trans-enoyl-CoA isomerase: EHHADH (448846); enoyl-CoA hydratase / long-chain 3-hydroxyacyl-CoA dehydrogenase: HADHA (397012).
(S)-3-Hydroxybutanoyl-CoA <=> Acetoacetyl-CoA. (S)-3-Hydroxybutanoyl-CoA + NAD+ <=> Acetoacetyl-CoA + NADH + H+ (R01975, EC 1.1.1.35). Catalysed by 3-hydroxyacyl-CoA dehydrogenase: HADH (397604); enoyl-CoA hydratase / 3-hydroxyacyl-CoA dehydrogenase / 3,2-trans-enoyl-CoA isomerase: EHHADH.
2-Oxoglutarate => 2-Hydroxyglutarate. 2-Hydroxyglutarate + FAD <=> 2-Oxoglutarate + FADH2 (R03534, EC 1.1.99.2). Catalysed by 2-hydroxyglutarate dehydrogenase: L2HGDH (100152180).

[Modules complete in this genome]
GABA (gamma-Aminobutyrate) shunt (M00027)
